Organism: Naegleria gruberi. Proteins placed by automatic annotation (unreviewed entries).

Sub-pathway: DL-2,6-diaminopimelate from LL-2,6-diaminopimelate
Step 1 of 1: diaminopimelate epimerase (EC 5.1.1.7). Genes: NAEGRDRAFT_67790 (D2VFY6)
  (2S,6S)-2,6-diaminopimelate = meso-2,6-diaminopimelate [RHEA:15393]

Pathway: L-lysine biosynthesis via DAP pathway (amino-acid biosynthesis) in Naegleria gruberi.
